A KEGG organism pathway
Organism: Brassica napus (rape) (Eukaryotes > Plants > Eudicots > Mustard family)
Projected from a reference pathway through KEGG orthologs, so not all of it need apply to this organism.

## Genes
  106371863: proteasome subunit alpha type-1-B [K02725; EC 3.4.25.1]
  106396601: proteasome subunit alpha type-1-A-like [K02725; EC 3.4.25.1]
  106405929: proteasome subunit alpha type-1-B [K02725; EC 3.4.25.1]
  106406452: proteasome subunit alpha type-1-A [K02725; EC 3.4.25.1]
  106430432: proteasome subunit alpha type-1-A [K02725; EC 3.4.25.1]
  106447076: proteasome subunit alpha type-1-A [K02725; EC 3.4.25.1]
  106353416: proteasome subunit alpha type-2-A [K02726; EC 3.4.25.1]
  106354769: proteasome subunit alpha type-2-A [K02726; EC 3.4.25.1]
  106381466: proteasome subunit alpha type-2-A [K02726; EC 3.4.25.1]
  106381527: proteasome subunit alpha type-2-A [K02726; EC 3.4.25.1]
  106402751: proteasome subunit alpha type-2-A [K02726; EC 3.4.25.1]
  111213467: proteasome subunit alpha type-2-A-like [K02726; EC 3.4.25.1]
  125602024: proteasome subunit alpha type-2-A [K02726; EC 3.4.25.1]
  106358451: proteasome subunit alpha type-3 [K02727; EC 3.4.25.1]
  106445441: proteasome subunit alpha type-3 [K02727; EC 3.4.25.1]
  106448672: proteasome subunit alpha type-3 [K02727; EC 3.4.25.1]
  106345534: proteasome subunit alpha type-4-A [K02728; EC 3.4.25.1]
  106384415: proteasome subunit alpha type-4-A-like [K02728; EC 3.4.25.1]
  106396459: proteasome subunit alpha type-4-A [K02728; EC 3.4.25.1]
  106411554: proteasome subunit alpha type-4-A-like [K02728; EC 3.4.25.1]
  106437276: proteasome subunit alpha type-4-A-like [K02728; EC 3.4.25.1]
  106439814: LOW QUALITY PROTEIN: proteasome subunit alpha type-4-A [K02728; EC 3.4.25.1]
  106452413: proteasome subunit alpha type-4-A [K02728; EC 3.4.25.1]
  125601533: proteasome subunit alpha type-4-A-like [K02728; EC 3.4.25.1]
  125609453: proteasome subunit alpha type-4-A-like [K02728; EC 3.4.25.1]
  106345808: proteasome subunit alpha type-5-A [K02729; EC 3.4.25.1]
  106360399: proteasome subunit alpha type-5-A isoform X2 [K02729; EC 3.4.25.1]
  106367639: proteasome subunit alpha type-5-A [K02729; EC 3.4.25.1]
  106377315: proteasome subunit alpha type-5-A [K02729; EC 3.4.25.1]
  106416418: proteasome subunit alpha type-5-A [K02729; EC 3.4.25.1]
  125597392: proteasome subunit alpha type-5-A [K02729; EC 3.4.25.1]
  125601678: proteasome subunit alpha type-5-A [K02729; EC 3.4.25.1]
  106357739: proteasome subunit alpha type-6-B [K02730; EC 3.4.25.1]
  106389415: proteasome subunit alpha type-6-B-like [K02730; EC 3.4.25.1]
  106406638: proteasome subunit alpha type-6-B [K02730; EC 3.4.25.1]
  106439770: proteasome subunit alpha type-6-B [K02730; EC 3.4.25.1]
  106367724: proteasome subunit alpha type-7-A [K02731; EC 3.4.25.1]
  106440108: proteasome subunit alpha type-7-A [K02731; EC 3.4.25.1]
  106448184: proteasome subunit alpha type-7-A [K02731; EC 3.4.25.1]
  111200303: proteasome subunit alpha type-7-A-like [K02731; EC 3.4.25.1]
  106353109: proteasome subunit beta type-1 [K02732; EC 3.4.25.1]
  106406879: proteasome subunit beta type-1 [K02732; EC 3.4.25.1]
  106415873: proteasome subunit beta type-1 [K02732; EC 3.4.25.1]
  106415919: proteasome subunit beta type-1 [K02732; EC 3.4.25.1]
  106445045: proteasome subunit beta type-1 [K02732; EC 3.4.25.1]
  106452586: proteasome subunit beta type-1 [K02732; EC 3.4.25.1]
  125595021: proteasome subunit beta type-1-like [K02732; EC 3.4.25.1]
  106351479: proteasome subunit beta type-2-A-like [K02734; EC 3.4.25.1]
  106360612: proteasome subunit beta type-2-A-like [K02734; EC 3.4.25.1]
  106365197: proteasome subunit beta type-2-A-like [K02734; EC 3.4.25.1]
  106369204: proteasome subunit beta type-2-A [K02734; EC 3.4.25.1]
  106372728: proteasome subunit beta type-2-A-like [K02734; EC 3.4.25.1]
  106395413: proteasome subunit beta type-2-A [K02734; EC 3.4.25.1]
  106406839: proteasome subunit beta type-2-A-like [K02734; EC 3.4.25.1]
  106410855: proteasome subunit beta type-2-A-like [K02734; EC 3.4.25.1]
  106434115: proteasome subunit beta type-2-A-like [K02734; EC 3.4.25.1]
  106451769: proteasome subunit beta type-2-A-like [K02734; EC 3.4.25.1]
  125591553: proteasome subunit beta type-2-A-like [K02734; EC 3.4.25.1]
  125596849: proteasome subunit beta type-2-A-like [K02734; EC 3.4.25.1]
  125597756: proteasome subunit beta type-2-A-like [K02734; EC 3.4.25.1]
  125609431: proteasome subunit beta type-2-A-like [K02734; EC 3.4.25.1]
  106347382: proteasome subunit beta type-3-A [K02735; EC 3.4.25.1]
  106348600: proteasome subunit beta type-3-A isoform X2 [K02735; EC 3.4.25.1]
  106371069: proteasome subunit beta type-3-A isoform X2 [K02735; EC 3.4.25.1]
  106385996: LOW QUALITY PROTEIN: proteasome subunit beta type-3-B [K02735; EC 3.4.25.1]
  106396984: proteasome subunit beta type-3-A [K02735; EC 3.4.25.1]
  106397178: proteasome subunit beta type-3-A [K02735; EC 3.4.25.1]
  106425917: proteasome subunit beta type-3-A-like [K02735; EC 3.4.25.1]
  106431984: proteasome subunit beta type-3-A-like [K02735; EC 3.4.25.1]
  106446603: proteasome subunit beta type-3-A-like [K02735; EC 3.4.25.1]
  125587787: uncharacterized protein LOC125587787 [K02735; EC 3.4.25.1]
  106386515: proteasome subunit beta type-4-like [K02736; EC 3.4.25.1]
  106390228: proteasome subunit beta type-4-like [K02736; EC 3.4.25.1]
  106397007: proteasome subunit beta type-4 [K02736; EC 3.4.25.1]
  111205232: proteasome subunit beta type-4 [K02736; EC 3.4.25.1]
  125580458: proteasome subunit beta type-4-like [K02736; EC 3.4.25.1]
  106346450: proteasome subunit beta type-5-B [K02737; EC 3.4.25.1]
  106362064: proteasome subunit beta type-5-B [K02737; EC 3.4.25.1]
  106382363: proteasome subunit beta type-5-B [K02737; EC 3.4.25.1]
  106396989: proteasome subunit beta type-5-B [K02737; EC 3.4.25.1]
  106397050: proteasome subunit beta type-5-B [K02737; EC 3.4.25.1]
  106411590: proteasome subunit beta type-5-B [K02737; EC 3.4.25.1]
  106354721: proteasome subunit beta type-6 [K02738; EC 3.4.25.1]
  106375432: proteasome subunit beta type-6 [K02738; EC 3.4.25.1]
  106390042: proteasome subunit beta type-6 [K02738; EC 3.4.25.1]
  106411431: proteasome subunit beta type-6-like [K02738; EC 3.4.25.1]
  106420553: proteasome subunit beta type-6 [K02738; EC 3.4.25.1]
  106424088: proteasome subunit beta type-6 [K02738; EC 3.4.25.1]
  106349255: proteasome subunit beta type-7-A [K02739; EC 3.4.25.1]
  106401825: proteasome subunit beta type-7-A [K02739; EC 3.4.25.1]
  106428671: proteasome subunit beta type-7-A-like [K02739; EC 3.4.25.1]
  125589741: proteasome subunit beta type-7-A [K02739; EC 3.4.25.1]
  125597779: proteasome subunit beta type-7-A-like [K02739; EC 3.4.25.1]
  106361196: 26S proteasome non-ATPase regulatory subunit 2 homolog B [K03028]
  106380689: 26S proteasome non-ATPase regulatory subunit 2 homolog A [K03028]
  106400231: 26S proteasome non-ATPase regulatory subunit 2 homolog A [K03028]
  106410699: 26S proteasome non-ATPase regulatory subunit 2 homolog B [K03028]
  106412473: 26S proteasome non-ATPase regulatory subunit 2 homolog B [K03028]
  106438132: 26S proteasome non-ATPase regulatory subunit 2 homolog A-like [K03028]
  106440995: 26S proteasome non-ATPase regulatory subunit 2 homolog A [K03028]
  106349473: 26S proteasome non-ATPase regulatory subunit 4 homolog [K03029]
  106357685: LOW QUALITY PROTEIN: 26S proteasome non-ATPase regulatory subunit 4 homolog [K03029]
  106361538: 26S proteasome non-ATPase regulatory subunit 4 homolog [K03029]
  106389909: 26S proteasome non-ATPase regulatory subunit 4 homolog [K03029]
  106410132: 26S proteasome non-ATPase regulatory subunit 4 homolog [K03029]
  125604014: 26S proteasome non-ATPase regulatory subunit 4 homolog [K03029]
  106348323: 26S proteasome non-ATPase regulatory subunit 14 homolog [K03030]
  106366045: 26S proteasome non-ATPase regulatory subunit 14 homolog [K03030]
  106404525: 26S proteasome non-ATPase regulatory subunit 14 homolog [K03030]
  106428457: 26S proteasome non-ATPase regulatory subunit 14 homolog [K03030]
  111207853: 26S proteasome non-ATPase regulatory subunit 14 homolog [K03030]
  125577737: 26S proteasome non-ATPase regulatory subunit 14 homolog [K03030]
  125581349: 26S proteasome non-ATPase regulatory subunit 14 homolog [K03030]
  125594023: 26S proteasome non-ATPase regulatory subunit 14 homolog [K03030]
  125597790: 26S proteasome non-ATPase regulatory subunit 14 homolog [K03030]
  106349372: 26S proteasome non-ATPase regulatory subunit 8 homolog A [K03031]
  106366462: 26S proteasome non-ATPase regulatory subunit 8 homolog A [K03031]
  106368977: 26S proteasome non-ATPase regulatory subunit 8 homolog A-like [K03031]
  125593406: 26S proteasome non-ATPase regulatory subunit 8 homolog A-like [K03031]
  106387997: 26S proteasome non-ATPase regulatory subunit 1 homolog A [K03032]
  106396382: 26S proteasome non-ATPase regulatory subunit 1 homolog A [K03032]
  106427681: 26S proteasome non-ATPase regulatory subunit 1 homolog A [K03032]
  106437767: 26S proteasome non-ATPase regulatory subunit 1 homolog A [K03032]
  106447099: 26S proteasome non-ATPase regulatory subunit 1 homolog A [K03032]
  106451289: 26S proteasome non-ATPase regulatory subunit 1 homolog A-like [K03032]
  106406159: 26S proteasome non-ATPase regulatory subunit 3 homolog B [K03033]
  106421645: 26S proteasome non-ATPase regulatory subunit 3 homolog B [K03033]
  106431172: 26S proteasome non-ATPase regulatory subunit 3 homolog A isoform X2 [K03033]
  106383029: 26S proteasome non-ATPase regulatory subunit 12 homolog A [K03035]
  106384920: 26S proteasome non-ATPase regulatory subunit 12 homolog A-like [K03035]
  106416361: 26S proteasome non-ATPase regulatory subunit 12 homolog A [K03035]
  106419340: 26S proteasome non-ATPase regulatory subunit 12 homolog A-like [K03035]
  106426768: 26S proteasome non-ATPase regulatory subunit 12 homolog A-like isoform X1 [K03035]
  106430489: 26S proteasome non-ATPase regulatory subunit 12 homolog A-like [K03035]
  125584057: 26S proteasome non-ATPase regulatory subunit 12 homolog A-like [K03035]
  125596638: 26S proteasome non-ATPase regulatory subunit 12 homolog A-like [K03035]
  106361662: 26S proteasome non-ATPase regulatory subunit 11 homolog [K03036]
  106367412: 26S proteasome non-ATPase regulatory subunit 11 homolog [K03036]
  106401706: 26S proteasome non-ATPase regulatory subunit 11 homolog [K03036]
  111204689: 26S proteasome non-ATPase regulatory subunit 11 homolog [K03036]
  125577124: 26S proteasome non-ATPase regulatory subunit 11 homolog [K03036]
  106361319: 26S proteasome non-ATPase regulatory subunit 6 homolog [K03037]
  106375794: 26S proteasome non-ATPase regulatory subunit 6 homolog [K03037]
  106427349: 26S proteasome non-ATPase regulatory subunit 6 homolog [K03037]
  106436940: 26S proteasome non-ATPase regulatory subunit 6 homolog [K03037]
  106440772: 26S proteasome non-ATPase regulatory subunit 6 homolog [K03037]
  106442360: 26S proteasome non-ATPase regulatory subunit 6 homolog [K03037]
  106382967: 26S proteasome non-ATPase regulatory subunit 7 homolog A [K03038]
  106395149: 26S proteasome non-ATPase regulatory subunit 7 homolog A isoform X1 [K03038]
  106419004: 26S proteasome non-ATPase regulatory subunit 7 homolog A-like [K03038]
  106422797: 26S proteasome non-ATPase regulatory subunit 7 homolog A [K03038]
  106427823: 26S proteasome non-ATPase regulatory subunit 7 homolog A [K03038]
  106432226: 26S proteasome non-ATPase regulatory subunit 7 homolog A [K03038]
  111198283: 26S proteasome non-ATPase regulatory subunit 7 homolog A-like isoform X1 [K03038]
  125594633: 26S proteasome non-ATPase regulatory subunit 7 homolog A [K03038]
  125600768: 26S proteasome non-ATPase regulatory subunit 7 homolog A-like [K03038]
  106360928: 26S proteasome non-ATPase regulatory subunit 13 homolog B [K03039]
  106375372: 26S proteasome non-ATPase regulatory subunit 13 homolog A [K03039]
  106386438: 26S proteasome non-ATPase regulatory subunit 13 homolog A [K03039]
  106419761: 26S proteasome non-ATPase regulatory subunit 13 homolog B [K03039]
  125595398: 26S proteasome non-ATPase regulatory subunit 13 homolog B-like [K03039]
  106345793: 26S proteasome regulatory subunit 7 homolog A [K03061]
  106348206: 26S proteasome regulatory subunit 7 homolog A-like [K03061]
  106350500: 26S proteasome regulatory subunit 7 homolog A-like [K03061]
  106358647: 26S proteasome regulatory subunit 7 homolog A-like [K03061]
  106367653: 26S proteasome regulatory subunit 7 homolog A [K03061]
  106377314: 26S proteasome regulatory subunit 7 homolog A [K03061]
  106391232: 26S proteasome regulatory subunit 7 homolog A [K03061]
  106358329: 26S proteasome regulatory subunit 4 homolog A [K03062]
  106361181: 26S proteasome regulatory subunit 4 homolog A-like [K03062]
  106375503: 26S proteasome regulatory subunit 4 homolog A-like [K03062]
  106398620: 26S proteasome regulatory subunit 4 homolog A [K03062]
  106411074: 26S proteasome regulatory subunit 4 homolog B [K03062]
  106387166: 26S proteasome regulatory subunit 6B homolog [K03063]
  106387585: 26S proteasome regulatory subunit 6B homolog [K03063]
  106388256: 26S proteasome regulatory subunit 6B homolog [K03063]
  106420504: 26S proteasome regulatory subunit 6B homolog [K03063]
  106435088: 26S proteasome regulatory subunit 6B homolog [K03063]
  106435703: 26S proteasome regulatory subunit 6B homolog [K03063]
  106349542: 26S proteasome regulatory subunit 10B homolog A [K03064]
  106369687: 26S proteasome regulatory subunit 10B homolog A [K03064]
  106370142: 26S proteasome regulatory subunit S10B homolog B [K03064]
  106370152: 26S proteasome regulatory subunit S10B homolog B-like [K03064]
  106396388: 26S proteasome regulatory subunit 10B homolog A [K03064]
  106412168: 26S proteasome regulatory subunit S10B homolog B-like [K03064]
  106415959: 26S proteasome regulatory subunit 10B homolog A [K03064]
  106422308: 26S proteasome regulatory subunit S10B homolog B-like [K03064]
  106430430: 26S proteasome regulatory subunit 10B homolog A [K03064]
  106362024: 26S proteasome regulatory subunit 6A homolog [K03065]
  106382215: 26S proteasome regulatory subunit 6A homolog [K03065]
  106388875: 26S proteasome regulatory subunit 6A homolog [K03065]
  111214163: 26S proteasome regulatory subunit 6A homolog [K03065]
  125574885: 26S proteasome regulatory subunit 6A homolog [K03065]
  125579743: 26S proteasome regulatory subunit 6A homolog [K03065]
  125590106: 26S proteasome regulatory subunit 6A homolog [K03065]
  106380723: 26S proteasome regulatory subunit 8 homolog A-like [K03066]
  106386726: 26S proteasome regulatory subunit 8 homolog A [K03066]
  106425811: 26S proteasome regulatory subunit 8 homolog A-like [K03066]
  106439479: 26S proteasome regulatory subunit 8 homolog A [K03066]
  106441534: 26S proteasome regulatory subunit 8 homolog A-like [K03066]
  106388388: 26S proteasome regulatory subunit RPN13 [K06691]
  106438409: 26S proteasome regulatory subunit RPN13 [K06691]
  106371570: 26S proteasome non-ATPase regulatory subunit 9 isoform X2 [K06693]
  106426075: 26S proteasome non-ATPase regulatory subunit 9 [K06693]
  106389112: proteasome activator subunit 4-like [K06699]
  106390477: proteasome activator subunit 4 [K06699]
  106352852: probable proteasome inhibitor [K06700]
  106406936: probable proteasome inhibitor [K06700]
  106388193: protein DSS1 HOMOLOG ON CHROMOSOME V-like [K10881]
  106390421: protein DSS1 HOMOLOG ON CHROMOSOME V [K10881]
  106407312: protein DELETION OF SUV3 SUPPRESSOR 1(I)-like [K10881]
  106426210: protein DELETION OF SUV3 SUPPRESSOR 1(I) [K10881]
  106353928: cyclin-B1-2-like isoform X1 [K11599]
  106381049: cyclin-B1-2-like [K11599]
  106391971: cyclin-B1-2-like [K11599]
  106402679: cyclin-B1-2-like [K11599]
  106407431: cyclin-B1-2 [K11599]
  106426218: cyclin-B1-2-like [K11599]

The pathway described above: Proteasome - Brassica napus (rape)
KEGG pathway bna03050
Class: Genetic Information Processing > Folding, sorting and degradation
